Organism: Vanilla planifolia
Source: MapMan bin assignment (PLAZA 5.0)

Genes assigned to this bin (1):
- HPP92_013196

MapMan bin: Lipid metabolism > fatty acid biosynthesis > endoplasmic reticulum-localized fatty acid elongase (FAE) system > very long chain fatty acid elongation > catalytic protein (CER2)
Identifier: 5.1.6.2.1
Parent bin: Lipid metabolism > fatty acid biosynthesis > endoplasmic reticulum-localized fatty acid elongase (FAE) system > very long chain fatty acid elongation
